A KEGG organism pathway
Organism: Cyanobacterium stanieri (Prokaryotes > Bacteria > Cyanobacteriota > Cyanobacterium)
Derived from the reference map by orthology, which does not show that the pathway is active here.

Reaction sequence 1:
(1) L-Aspartate => 4-Phospho-L-aspartate. ATP + L-Aspartate <=> ADP + 4-Phospho-L-aspartate (R00480, EC 2.7.2.4). Catalysed by aspartate kinase: Cyast_2095.
(2) 4-Phospho-L-aspartate => L-Aspartate 4-semialdehyde. L-Aspartate 4-semialdehyde + Orthophosphate + NADP+ <=> 4-Phospho-L-aspartate + NADPH + H+ (R02291, EC 1.2.1.11). Catalysed by aspartate-semialdehyde dehydrogenase: Cyast_1473.
(3) L-Aspartate 4-semialdehyde <=> L-Homoserine. L-Homoserine + NAD+ <=> L-Aspartate 4-semialdehyde + NADH + H+ (R01773, EC 1.1.1.3). Catalysed by homoserine dehydrogenase: Cyast_0701. Alternatively: L-Homoserine + NADP+ <=> L-Aspartate 4-semialdehyde + NADPH + H+ (R01775, EC 1.1.1.3). Catalysed by homoserine dehydrogenase: Cyast_0701.
(4) L-Homoserine => O-Phospho-L-homoserine. ATP + L-Homoserine <=> ADP + O-Phospho-L-homoserine (R01771, EC 2.7.1.39). Catalysed by homoserine kinase: Cyast_1361.
(5) O-Phospho-L-homoserine => L-Threonine. O-Phospho-L-homoserine + H2O <=> L-Threonine + Orthophosphate (R01466, EC 4.2.3.1). Catalysed by threonine synthase: Cyast_1722, Cyast_2483.

Reaction sequence 2:
(1) Glycine + Lipoylprotein <=> [Protein]-S8-aminomethyldihydrolipoyllysine + CO2 (R03425, EC 1.4.4.2). Catalysed by glycine cleavage system P protein (glycine dehydrogenase): Cyast_2111.
(2) [Protein]-S8-aminomethyldihydrolipoyllysine + Tetrahydrofolate <=> Dihydrolipoylprotein + 5,10-Methylenetetrahydrofolate + Ammonia (R04125, EC 2.1.2.10). Catalysed by glycine cleavage system T protein (aminomethyltransferase): Cyast_1000.
(3) Dihydrolipoylprotein => Lipoylprotein. Dihydrolipoylprotein + NAD+ <=> Lipoylprotein + NADH + H+ (R03815, EC 1.8.1.4). Catalysed by dihydrolipoyl dehydrogenase: Cyast_2258.
(4) From the substrate of step 2: Glycine + Tetrahydrofolate => Ammonia + 5,10-Methylenetetrahydrofolate. Glycine + Tetrahydrofolate + NAD+ <=> 5,10-Methylenetetrahydrofolate + Ammonia + CO2 + NADH + H+ (R01221, EC 1.4.1.27). Catalysed by glycine cleavage system P protein (glycine dehydrogenase): Cyast_2111; dihydrolipoyl dehydrogenase: Cyast_2258; glycine cleavage system T protein (aminomethyltransferase): Cyast_1000; glycine cleavage system H protein: Cyast_0136.

Further reactions:
* Glycine <=> L-Serine. 5,10-Methylenetetrahydrofolate + Glycine + H2O <=> Tetrahydrofolate + L-Serine (R00945, EC 2.1.2.1). Catalysed by glycine hydroxymethyltransferase: Cyast_0359.
* 3-Phospho-D-glycerate <=> 3-Phosphonooxypyruvate. 3-Phospho-D-glycerate + NAD+ <=> 3-Phosphonooxypyruvate + NADH + H+ (R01513, EC 1.1.1.95). Catalysed by D-3-phosphoglycerate dehydrogenase / 2-oxoglutarate reductase: Cyast_1905.
* L-Serine => L-Tryptophan. L-Serine + Indoleglycerol phosphate <=> L-Tryptophan + D-Glyceraldehyde 3-phosphate + H2O (R02722, EC 4.2.1.20). Catalysed by tryptophan synthase alpha chain: Cyast_0212; tryptophan synthase beta chain: Cyast_2783.
* D-Glycerate => 3-Phospho-D-glycerate. ATP + D-Glycerate <=> ADP + 3-Phospho-D-glycerate (R01514, EC 2.7.1.31). Catalysed by D-glycerate 3-kinase: Cyast_2809.
* 2-Phospho-D-glycerate <=> 3-Phospho-D-glycerate (R01518, EC 5.4.2.12). Catalysed by 2,3-bisphosphoglycerate-independent phosphoglycerate mutase: Cyast_0319.

The pathway described above: Glycine, serine and threonine metabolism - Cyanobacterium stanieri
KEGG pathway csn00260
Class: Metabolism > Amino acid metabolism

Modules complete in this genome:
* Threonine biosynthesis, aspartate => homoserine => threonine (M00018)
* Glycine cleavage system (M00621)
